One subsystem of AGORA2 Weissella koreensis KCTC 3621, a genome-scale metabolic model of Weissella koreensis KCTC 3621, version 2.01: 3 reactions and 1 gene.

1. fumarate reductase, EC 1.3.99.1
   2-Demethylmenaquinol 8 + Fumarate => 2-Demethylmenaquinone 8 + Succinate  (cytosol)

2. fumarate reductase, EC 1.3.99.1
   Fumarate + Ubiquinol-8 => Ubiquinone-8 + Succinate  (cytosol)

3. malic enzyme (NAD), EC 1.1.1.38
   L-malate + NAD+ => CO2 + NADH + Pyruvate  (cytosol)
   Genes: JC2156_RS02975

Subsystem: Citric acid cycle